DUMP biosynthesis in Mycobacterium seoulense

Class: Pyrimidine metabolism. Proteins placed by automatic annotation (unreviewed entries).

Sub-pathway: dUMP from dCTP
Step 1 of 1: dCTP deaminase (dUMP-forming) (EC 3.5.4.30). Genes: dcd (MSEO_44510, A0A7I7P7K1)
  dCTP + 2 H2O = dUMP + NH4(+) + diphosphate [RHEA:19205]

Sub-pathway: dUMP from dCTP (dUTP route)
Step 2 of 2: dUTP diphosphatase (EC 3.6.1.23). Genes: dut (MSEO_06370, A0A7I7NX76)
  dUTP + H2O = dUMP + diphosphate + H(+) [RHEA:10248]
